LPS lipid A biosynthesis in Streptomyces davaonensis JCM 4913

Class: Bacterial outer membrane biogenesis. Proteins placed by automatic annotation (unreviewed entries).

Member: UDP-N-acetylglucosamine diphosphorylase (EC 2.7.7.23); glucosamine-1-phosphate N-acetyltransferase (EC 2.3.1.157). Genes: glmU (BN159_5154, K4R852)
  N-acetyl-alpha-D-glucosamine 1-phosphate + UTP + H(+) = UDP-N-acetyl-alpha-D-glucosamine + diphosphate [RHEA:13509]
  alpha-D-glucosamine 1-phosphate + acetyl-CoA = N-acetyl-alpha-D-glucosamine 1-phosphate + CoA + H(+) [RHEA:13725]
